Target: A0A8I6A6H5
Organism: Rattus norvegicus (translated from human by orthology)
Evidence: text mining, prediction, high-throughput screens or automatic expansion of pathway diagrams; not curated as such by hand
Identifier: A0A8I6A6H5

Text-mined or predicted regulation:
- Transcription factors without a cited paper, each regulates transcription of A0A8I6A6H5: Hnf4a, Mitf, Zfp263 [PAZAR, DoRothEA confidence D]